Organism: Digitaria exilis. Proteins placed by automatic annotation (unreviewed entries).

Member: 15-cis-phytoene desaturase (EC 1.3.5.5). Genes: HU200_025636 (A0A835CA99), HU200_003781 (A0A835FWY3)
  2 a plastoquinone + 15-cis-phytoene = 9,9',15-tri-cis-zeta-carotene + 2 a plastoquinol [RHEA:30287]
Member: 9,9'-di-cis-zeta-carotene desaturase (EC 1.3.5.6). Genes: HU200_040750 (A0A835B938), HU200_015879 (A0A835F9D3)
  9,9'-di-cis-zeta-carotene + 2 a quinone = 7,7',9,9'-tetra-cis-lycopene + 2 a quinol [RHEA:30955]
Member: prolycopene isomerase (EC 5.2.1.13). Genes: HU200_054130 (A0A835AL29), HU200_038137 (A0A835BDF1)
  7,7',9,9'-tetra-cis-lycopene = all-trans-lycopene [RHEA:30971]

Pathway: lycopene biosynthesis (carotenoid biosynthesis) in Digitaria exilis.
